7,8-dihydroneopterin triphosphate biosynthesis in Clostridium pasteurianum BC1

Class: Cofactor biosynthesis. Proteins placed by automatic annotation (unreviewed entries).

Sub-pathway: 7,8-dihydroneopterin triphosphate from GTP
Step 1 of 1: GTP cyclohydrolase I (EC 3.5.4.16). Genes: folE (Clopa_0287, R4K6T4)
  GTP + H2O = 7,8-dihydroneopterin 3'-triphosphate + formate + H(+) [RHEA:17473]
